Protein homeostasis > protein quality control > cytosolic  Hsp70 chaperone system
Capsicum annuum, MapMan bin assignment (PLAZA 5.0)

Identifier: 19.1.5
Parent bin: Protein homeostasis > protein quality control
Child terms with annotated genes: Protein homeostasis > protein quality control > cytosolic  Hsp70 chaperone system > chaperone (Hsp70) (8); Protein homeostasis > protein quality control > cytosolic  Hsp70 chaperone system > co-chaperone (Hsp40) (14); Protein homeostasis > protein quality control > cytosolic  Hsp70 chaperone system > nucleotide exchange factor (FES1) (5); Protein homeostasis > protein quality control > cytosolic  Hsp70 chaperone system > nucleotide exchange factor (BAG) (6)

Protein homeostasis > protein quality control > cytosolic  Hsp70 chaperone system > chaperone (Hsp70) (8):
CAN.G501.14, CAN.G1008.2, CAN.G97.45, CAN.G901.2, CAN.G289.14, CAN.G786.17, CAN.G907.7, CAN.G394.49

Protein homeostasis > protein quality control > cytosolic  Hsp70 chaperone system > co-chaperone (Hsp40) (14):
- CAN.G1544.4
- CAN.G529.55
- CAN.G365.3
- CAN.G209.2
- CAN.G46.4
- CAN.G21.1
- CAN.G628.48
- CAN.G742.28
- CAN.G208.46
- CAN.G1433.2
- CAN.G186.60
- CAN.G5.5
- CAN.G143.47
- CAN.G899.34

Protein homeostasis > protein quality control > cytosolic  Hsp70 chaperone system > nucleotide exchange factor (FES1) (5):
- CAN.G947.5
- CAN.G132.11
- CAN.G771.68
- CAN.G397.48
- CAN.G597.5

Protein homeostasis > protein quality control > cytosolic  Hsp70 chaperone system > nucleotide exchange factor (BAG) (6):
CAN.G174.12, CAN.G241.18, CAN.G243.36, CAN.G36.27, CAN.G548.4, CAN.G981.34
